MapMan bin: Cell cycle organisation > organellar DNA replication > RNA primer removal
Species: Marchantia polymorpha
Database: MapMan bin assignment (PLAZA 5.0)
Identifier: 13.5.6
Parent bin: Cell cycle organisation > organellar DNA replication
Child terms with annotated genes: Cell cycle organisation > organellar DNA replication > RNA primer removal > plastidial RNA exonuclease (1); Cell cycle organisation > organellar DNA replication > RNA primer removal > mitochondrial RNA exonuclease (1)

Cell cycle organisation > organellar DNA replication > RNA primer removal > plastidial RNA exonuclease (1):
Mapoly0035s0044

Cell cycle organisation > organellar DNA replication > RNA primer removal > mitochondrial RNA exonuclease (1):
Mapoly0001s0155
